Starch and sucrose metabolism - Methanoregula boonei
KEGG pathway mbn00500
Organism: Methanoregula boonei (Prokaryotes > Archaea > Methanobacteriota > Methanoregula)
Genes are placed on KEGG's reference pathway by orthology. The organism may not use every step.
Class: Metabolism > Carbohydrate metabolism

## Glycogen degradation, glycogen => glucose-6P (module M00855, partly present)
1) Starch => D-Glucose 1-phosphate. Starch + Orthophosphate <=> Amylose + D-Glucose 1-phosphate (R02111, EC 2.4.1.1). Catalysed by glycogen phosphorylase: Mboo_1526.
2) D-Glucose 1-phosphate <=> D-Glucose 6-phosphate (R08639, EC 5.4.2.2). Catalysed by phosphomannomutase / phosphoglucomutase: Mboo_0714.

## Further reactions
D-Glucose 1-phosphate => UDP-glucose. UTP + D-Glucose 1-phosphate <=> Diphosphate + UDP-glucose (R00289, EC 2.7.7.9). Catalysed by UTP--glucose-1-phosphate uridylyltransferase: Mboo_1765.
UDP-glucose => Amylose. UDP-glucose + Amylose <=> UDP + Amylose (R00292, EC 2.4.1.11). Catalysed by glycogen synthase: Mboo_1523, Mboo_1524, Mboo_1538.
D-Glucose 6-phosphate <=> D-Fructose 6-phosphate (R00771, EC 5.3.1.9). Catalysed by glucose-6-phosphate isomerase, archaeal: Mboo_2325.
Starch <=> Dextrin + Maltose (R02112, EC 3.2.1.1). Catalysed by alpha-amylase: Mboo_1537.
Maltodextrin => Maltose. Maltodextrin + H2O <=> Maltose (R11262, EC 3.2.1.1). Catalysed by alpha-amylase: Mboo_1537.
